One subsystem of EMBL GEMs Desulfovibrio africanus str Walvis Bay, a genome-scale metabolic model of Desulfovibrio africanus str Walvis Bay: 27 reactions and 23 genes.
The model file names no subsystems; reactions are grouped by the subsystem or pathway that their identifiers have in BiGG, VMH, KEGG or MetaCyc, so a group may be only a fragment of its pathway.

reaction | equation | compartment | EC | gene rule | PMID
Acetylornithine deacetylase | N2-Acetyl-L-ornithine + H2O → Acetate + Ornithine | cytosol | 3.5.1.16 | WP_014260709.1 | -
Ornithine carbamoyltransferase | Carbamoyl phosphate + Ornithine ⇌ L-Citrulline + H+ + Phosphate | cytosol | 2.1.3.3 | WP_014260787.1 | -
Argininosuccinate synthase | L-Aspartate + ATP + L-Citrulline → AMP + N(omega)-(L-Arginino)succinate + H+ + Diphosphate | cytosol | 6.3.4.5 | WP_005984078.1 | -
Argininosuccinate lyase | N(omega)-(L-Arginino)succinate ⇌ L-Arginine + Fumarate | cytosol | 4.3.2.1 | WP_014260790.1 | -
Arginine decarboxylase | L-Arginine + H+ → Agmatine + CO2 | cytosol | 4.1.1.19 | WP_014258736.1 | -
Ornithine cyclodeaminase | Ornithine → Ammonium + L-Proline | cytosol | 4.3.1.12 | WP_014260529.1 | -
Adenosylmethionine decarboxylase | S-Adenosyl-L-methionine + H+ → S-Adenosylmethioninamine + CO2 | cytosol | 4.1.1.50 | WP_014259067.1 | -
Spermidine synthase | S-Adenosylmethioninamine + Putrescine → 5-Methylthioadenosine + H+ + Spermidine | cytosol | 2.5.1.16 | WP_014260384.1 | -
5  methylthioadenosine phosphorylase | 5-Methylthioadenosine + Phosphate → Adenine + 5-Methylthio-5-deoxy-D-ribose 1-phosphate | cytosol | 2.4.2.28 | - | -
5-methylthioribose-1-phosphate isomerase | 5-Methylthio-5-deoxy-D-ribose 1-phosphate ⇌ 5-Methylthio-5-deoxy-D-ribulose 1-phosphate | cytosol | 5.3.1.23 | WP_014260840.1 | -
5-Methylthio-5-deoxy-D-ribulose 1-phosphate dehydratase | 5-Methylthio-5-deoxy-D-ribulose 1-phosphate → H2O + 2,3-diketo-5-methylthio-1-phosphopentane | cytosol | 4.2.1.109 | - | -
2 3 diketo 5 methylthio 1 phosphopentane degradation reaction | 3 H2O + 2,3-diketo-5-methylthio-1-phosphopentane → Formate + 6 H+ + Phosphate + 2-keto-4-methylthiobutyrate | cytosol | - | - | -
2-keto-4-methylthiobutyrate transamination | L-Glutamate + 2-keto-4-methylthiobutyrate → 2-Oxoglutarate + L-Methionine | cytosol | 2.6.1.5, 2.6.1.57 | WP_014258996.1 | -
4-aminobutyrate transaminase | 4-Aminobutanoate + 2-Oxoglutarate → L-Glutamate + Succinic semialdehyde | cytosol | 2.6.1.19 | WP_014259872.1 | -
N-acetylglutamate synthase | Acetyl-CoA + L-Glutamate → N-Acetyl-L-glutamate + CoA + H+ | cytosol | 2.3.1.1 | WP_014258558.1 or WP_014260173.1 | -
Acetylglutamate kinase | N-Acetyl-L-glutamate + ATP → N-Acetyl-L-glutamyl 5-phosphate + ADP | cytosol | 2.7.2.8 | WP_014260692.1 | -
N-acetyl-g-glutamyl-phosphate reductase | N-Acetyl-L-glutamate 5-semialdehyde + NADP+ + Phosphate ⇌ N-Acetyl-L-glutamyl 5-phosphate + H+ + NADPH | cytosol | 1.2.1.38 | WP_014258597.1 | -
Acetylornithine transaminase | N2-Acetyl-L-ornithine + 2-Oxoglutarate ⇌ N-Acetyl-L-glutamate 5-semialdehyde + L-Glutamate | cytosol | 2.6.1.11 | WP_014258384.1 | -
Glutamate 5-kinase | ATP + L-Glutamate → ADP + L-Glutamate 5-phosphate | cytosol | 2.7.2.11 | WP_014260062.1 | -
Glutamate-5-semialdehyde dehydrogenase | L-Glutamate 5-phosphate + H+ + NADPH → L-Glutamate 5-semialdehyde + NADP+ + Phosphate | cytosol | 1.2.1.41 | WP_014258282.1 | -
L-glutamate 5-semialdehyde dehydratase (spontaneous) | L-Glutamate 5-semialdehyde → 1-Pyrroline-5-carboxylate + H+ + H2O | cytosol | - | none (spontaneous) | -
1-pyrroline-5-carboxylate dehydrogenase | 1-Pyrroline-5-carboxylate + 2 H2O + NAD+ → L-Glutamate + H+ + NADH | cytosol | 1.5.1.12 | WP_014259646.1 | -
Pyrroline-5-carboxylate reductase | 1-Pyrroline-5-carboxylate + 2 H+ + NADPH → NADP+ + L-Proline | cytosol | 1.5.1.2 | WP_014260212.1 | -
Pyrroline-5-carboxylate reductase(nadh) | 1-Pyrroline-5-carboxylate + 2 H+ + NADH → NAD+ + L-Proline | cytosol | 1.5.99.8 | WP_014260212.1 | -
Putrescine Transaminase | 2-Oxoglutarate + Putrescine → 4-Aminobutanal + L-Glutamate | cytosol | 2.6.1.82 | - | -
Aminobutyraldehyde dehydrogenase | 4-Aminobutanal + H2O + NAD+ → 4-Aminobutanoate + 2 H+ + NADH | cytosol | 1.2.1.3 | WP_014259402.1 | -
Carbamoyl-phosphate synthase (glutamine-hydrolysing) | 2 ATP + L-Glutamine + H2O + Bicarbonate → 2 ADP + Carbamoyl phosphate + L-Glutamate + 2 H+ + Phosphate | cytosol | 6.3.5.5 | WP_014258367.1 and WP_041281347.1 | -

Subsystem: Arginine and proline metabolism